A KEGG organism pathway
Organism: Frondihabitans sucicola (Prokaryotes > Bacteria > Actinomycetota > Frondihabitans)
The steps and any description are KEGG's general ones. This genome's genes are matched to them by orthology.

Reactions:
Ammonia => L-Glutamine. ATP + L-Glutamate + Ammonia <=> ADP + Orthophosphate + L-Glutamine (R00253, EC 6.3.1.2). Catalysed by glutamine synthetase: GCM10025867_30530, GCM10025867_30630.
L-Glutamate <=> Ammonia. L-Glutamate + NADP+ + H2O <=> 2-Oxoglutarate + Ammonia + NADPH + H+ (R00248, EC 1.4.1.13). Catalysed by glutamate synthase (NADPH) large chain: GCM10025867_28800; glutamate synthase (NADPH) small chain: gltD (GCM10025867_28790).
L-Glutamine => L-Glutamate. 2 L-Glutamate + NADP+ <=> L-Glutamine + 2-Oxoglutarate + NADPH + H+ (R00114, EC 1.4.1.13). Catalysed by glutamate synthase (NADPH) large chain: GCM10025867_28800; glutamate synthase (NADPH) small chain: gltD.
CO2 => HCO3-. HCO3- + H+ <=> CO2 + H2O (R10092, EC 4.2.1.1). Catalysed by carbonic anhydrase: GCM10025867_15870, GCM10025867_19000, GCM10025867_29790; carbonic anhydrase: cah (GCM10025867_04310).

Name of this pathway: Nitrogen metabolism - Frondihabitans sucicola
KEGG pathway fsb00910
Class: Metabolism > Energy metabolism
